Organism: Corallococcus llansteffanensis. Proteins placed by automatic annotation (unreviewed entries).

Sub-pathway: L-glutamate from L-proline
Step 1 of 2: proline dehydrogenase (EC 1.5.5.2). Genes: D7V93_15450 (A0A3A8Q798)
  L-proline + a quinone = (S)-1-pyrroline-5-carboxylate + a quinol + H(+) [RHEA:23784]
Step 2 of 2: L-glutamate gamma-semialdehyde dehydrogenase (EC 1.2.1.88). Genes: pruA (D7V93_07635, A0A3A8QM20)
  L-glutamate 5-semialdehyde + NAD(+) + H2O = L-glutamate + NADH + 2 H(+) [RHEA:30235]

Pathway: L-proline degradation into L-glutamate (amino-acid degradation) in Corallococcus llansteffanensis.
